L-leucine biosynthesis in Anaerosporomusa subterranea

Class: Amino-acid biosynthesis. Proteins placed by automatic annotation (unreviewed entries).

Sub-pathway: L-leucine from 3-methyl-2-oxobutanoate
Step 1 of 4: 2-isopropylmalate synthase (EC 2.3.3.13). Genes: leuA (AXX12_16110, A0A154BML1)
  3-methyl-2-oxobutanoate + acetyl-CoA + H2O = (2S)-2-isopropylmalate + CoA + H(+) [RHEA:21524]
Step 2 of 4: 3-isopropylmalate dehydratase (EC 4.2.1.33). Genes: leuC (AXX12_16115, A0A154BLA9), leuD (AXX12_16120, A0A154BLN3), leuD (AXX12_15680, A0A154BM08), leuC (AXX12_15685, A0A154BNB7), leuC (AXX12_08830, A0A154BRF4), leuD (AXX12_08835, A0A154BRI0)
  (2R,3S)-3-isopropylmalate = (2S)-2-isopropylmalate [RHEA:32287]
Step 3 of 4: 3-isopropylmalate dehydrogenase (EC 1.1.1.85). Genes: leuB (AXX12_16125, A0A154BLI3)
  (2R,3S)-3-isopropylmalate + NAD(+) = 4-methyl-2-oxopentanoate + CO2 + NADH [RHEA:32271]
Step 4 of 4: branched-chain-amino-acid transaminase (EC 2.6.1.42). Genes: AXX12_17930 (A0A154BV35)
  L-isoleucine + 2-oxoglutarate = (S)-3-methyl-2-oxopentanoate + L-glutamate [RHEA:24801]
  L-valine + 2-oxoglutarate = 3-methyl-2-oxobutanoate + L-glutamate [RHEA:24813]
  L-leucine + 2-oxoglutarate = 4-methyl-2-oxopentanoate + L-glutamate [RHEA:18321]
